Organism: Cucumis sativus
Source: MapMan bin assignment (MapMan store resource 536)

Genes assigned to this bin (1):
- csav3_2g017130

MapMan bin: Chromatin organisation > histone chaperone activities > histone chaperone (NASP)
Identifier: 12.2.5
Parent bin: Chromatin organisation > histone chaperone activities
